Glyoxylate cycle in Mesoflavibacter zeaxanthinifaciens subsp. sabulilitoris

Class: Carbohydrate metabolism. Proteins placed by automatic annotation (unreviewed entries).

Sub-pathway: (S)-malate from isocitrate
Step 2 of 2: malate synthase (EC 2.3.3.9). Genes: C7H61_05755 (A0A2T1NH29)
  glyoxylate + acetyl-CoA + H2O = (S)-malate + CoA + H(+) [RHEA:18181]
